Dioxin degradation - Thermomicrobium roseum
KEGG pathway tro00621
Organism: Thermomicrobium roseum (Prokaryotes > Bacteria > Thermomicrobiota > Thermomicrobium)
The steps and any description are KEGG's general ones. This genome's genes are matched to them by orthology.
Only part of this genome's gene assignments is listed here.
Class: Metabolism > Xenobiotics biodegradation and metabolism

Reactions
  2-Hydroxy-2,4-pentadienoate => 4-Hydroxy-2-oxopentanoate. 2-Hydroxy-2,4-pentadienoate + H2O <=> 4-Hydroxy-2-oxopentanoate (R02601, EC 4.2.1.80). Catalysed by 2-keto-4-pentenoate hydratase: trd_1387.
  4-Hydroxy-2-oxopentanoate => Pyruvate + Acetaldehyde. Acetaldehyde + Pyruvate <=> 4-Hydroxy-2-oxopentanoate (R00750, EC 4.1.3.39). Catalysed by 4-hydroxy 2-oxovalerate aldolase: trd_1392.
  Acetaldehyde => Acetyl-CoA. Acetaldehyde + CoA + NAD+ <=> Acetyl-CoA + NADH + H+ (R00228, EC 1.2.1.10). Catalysed by acetaldehyde dehydrogenase: trd_1393.
  2-Hydroxymuconate <=> gamma-Oxalocrotonate (R03966, EC 5.3.2.6). Catalysed by 4-oxalocrotonate tautomerase: trd_1389.
